Pathway: Terpenoid backbone biosynthesis - Gemella morbillorum
KEGG pathway gmo00900
Organism: Gemella morbillorum (Prokaryotes > Bacteria > Bacilli > Gemella)
Genes are placed on KEGG's reference pathway by orthology. The organism may not use every step.
Class: Metabolism > Metabolism of terpenoids and polyketides

Terpenoids, also known as isoprenoids, are a large class of natural products consisting of isoprene (C5) units. There are two biosynthetic pathways, the mevalonate pathway and the non-mevalonate pathway or the MEP/DOXP pathway, for the terpenoid building blocks: isopentenyl diphosphate (IPP) and dimethylallyl diphosphate (DMAPP). The action of prenyltransferases then generates higher-order building blocks: geranyl diphosphate (GPP), farsenyl diphosphate (FPP), and geranylgeranyl diphosphate (GGPP), which are the precursors of monoterpenoids (C10), sesquiterpenoids (C15), and diterpenoids (C20), respectively. Condensation of these building blocks gives rise to the precursors of sterols (C30) and carotenoids (C40). The MEP/DOXP pathway is absent in higher animals and fungi, but in green plants the MEP/DOXP and mevalonate pathways co-exist in separate cellular compartments. The MEP/DOXP pathway, operating in the plastids, is responsible for the formation of essential oil monoterpenes and linalyl acetate, some sesquiterpenes, diterpenes, and carotenoids and phytol. The mevalonate pathway, operating in the cytosol, gives rise to triterpenes, sterols, and most sesquiterpenes.

C10-C20 isoprenoid biosynthesis, bacteria (module M00364, complete in this genome):
1) Dimethylallyl diphosphate + Isopentenyl diphosphate => Geranyl diphosphate. Dimethylallyl diphosphate + Isopentenyl diphosphate <=> Diphosphate + Geranyl diphosphate (R01658, EC 2.5.1.1). Catalysed by geranylgeranyl diphosphate synthase, type II: NCTC11323_00926.
2) Geranyl diphosphate + Isopentenyl diphosphate => trans,trans-Farnesyl diphosphate. Geranyl diphosphate + Isopentenyl diphosphate <=> Diphosphate + trans,trans-Farnesyl diphosphate (R02003, EC 2.5.1.10). Catalysed by geranylgeranyl diphosphate synthase, type II: NCTC11323_00926.
3) trans,trans-Farnesyl diphosphate + Isopentenyl diphosphate => Geranylgeranyl diphosphate. trans,trans-Farnesyl diphosphate + Isopentenyl diphosphate <=> Diphosphate + Geranylgeranyl diphosphate (R02061, EC 2.5.1.29). Catalysed by geranylgeranyl diphosphate synthase, type II: NCTC11323_00926.

C5 isoprenoid biosynthesis, mevalonate pathway (module M00095, partly present):
1) Acetyl-CoA <=> Acetoacetyl-CoA. 2 Acetyl-CoA <=> CoA + Acetoacetyl-CoA (R00238, EC 2.3.1.9). Catalysed by acetyl-CoA C-acetyltransferase: thlA (NCTC11323_00066).
2) Acetoacetyl-CoA + Acetyl-CoA => (S)-3-Hydroxy-3-methylglutaryl-CoA. (S)-3-Hydroxy-3-methylglutaryl-CoA + CoA <=> Acetyl-CoA + H2O + Acetoacetyl-CoA (R01978, EC 2.3.3.10). Catalysed by hydroxymethylglutaryl-CoA synthase: pksG (NCTC11323_00065).
3) (S)-3-Hydroxy-3-methylglutaryl-CoA => (R)-Mevalonate. Reaction R02082. No gene is listed for this step.
4) (R)-Mevalonate => (R)-5-Phosphomevalonate. ATP + (R)-Mevalonate <=> ADP + (R)-5-Phosphomevalonate (R02245, EC 2.7.1.36). Catalysed by mevalonate kinase: NCTC11323_00248.
5) (R)-5-Phosphomevalonate => (R)-5-Diphosphomevalonate. ATP + (R)-5-Phosphomevalonate <=> ADP + (R)-5-Diphosphomevalonate (R03245, EC 2.7.4.2). Catalysed by phosphomevalonate kinase: NCTC11323_00246.
6) (R)-5-Diphosphomevalonate => Isopentenyl diphosphate. ATP + (R)-5-Diphosphomevalonate <=> ADP + Orthophosphate + Isopentenyl diphosphate + CO2 (R01121, EC 4.1.1.33). Catalysed by diphosphomevalonate decarboxylase: NCTC11323_00247.
7) Isopentenyl diphosphate <=> Dimethylallyl diphosphate (R01123, EC 5.3.3.2). Catalysed by isopentenyl-diphosphate Delta-isomerase: fni (NCTC11323_00245).

Further reactions:
* (S)-3-Hydroxy-3-methylglutaryl-CoA <=> (R)-Mevalonate. (R)-Mevalonate + CoA + 2 NAD+ <=> (S)-3-Hydroxy-3-methylglutaryl-CoA + 2 NADH + 2 H+ (R02081, EC 1.1.1.88). Catalysed by hydroxymethylglutaryl-CoA reductase: mvaA (NCTC11323_00064).
* trans,trans-Farnesyl diphosphate => di-trans,poly-cis-Undecaprenyl diphosphate. trans,trans-Farnesyl diphosphate + 8 Isopentenyl diphosphate <=> di-trans,poly-cis-Undecaprenyl diphosphate + 8 Diphosphate (R06447, EC 2.5.1.31). Catalysed by undecaprenyl diphosphate synthase: uppS (NCTC11323_00549).

Modules complete in this genome:
* C10-C20 isoprenoid biosynthesis, bacteria (M00364)
